Aminosugar metabolism in Enterobacter hormaechei ATCC 49162
Subsystem of AGORA2 Enterobacter hormaechei ATCC 49162, a genome-scale metabolic model of Enterobacter hormaechei ATCC 49162, version 2.01. It holds 20 reactions and 26 genes.

- N,N-diacetylchitobiose + H2O <-> 2 N-acetyl-D-glucosamine in the cytosol. Hexosaminidase (EC 3.2.1.52), encoded by BH712_RS11730. MetaNetX MNXR5635.
- N-acetyl-D-glucosamine + ATP -> N-acetyl-D-glucosamine 6-phosphate(2-) + ADP + H+ in the cytosol. N-Acetylglucosamine Kinase (EC 2.7.1.59), no gene assigned. Rhea 17420; KEGG R01201; MetaNetX MNXR95249.
- N-acetyl-D-glucosamine 6-phosphate(2-) <-> N-Acetyl-D-glucosamine 1-phosphate in the cytosol. Phosphoacetylglucosamine Mutase (EC 5.4.2.3), encoded by deoB or BH712_RS11105. MetaNetX MNXR95250.
- N-Acetyl-D-glucosamine 1-phosphate + H+ + UTP -> Diphosphate + UDP-N-acetyl-alpha-D-glucosamine(2-) in the cytosol. UDP-N-Acetylglucosamine Diphosphorylase (EC 2.7.7.23), encoded by 888063.3.221_5_4.peg. MetaNetX MNXR105033.
- UDP-N-acetyl-alpha-D-glucosamine(2-) <-> UDP-N-acetyl-D-mannosamine in the cytosol. UDP-N-acetylglucosamine 2-epimerase (EC 5.1.3.14), encoded by wecB or BH712_RS13685. MetaNetX MNXR55976.
- H2O + 2 NAD+ + UDP-N-acetyl-D-mannosamine -> 3 H+ + 2 NADH + UDP-N-acetyl-D-mannosaminouronate in the cytosol. UDP-N-acetyl-D-mannosamine oxidoreductase (EC 1.1.1.336), encoded by wecC or BH712_RS13680. MetaNetX MNXR55975.
- H2O + UDP-N-acetyl-alpha-D-glucosamine(2-) <-> N-acetyl-D-mannosamine + H+ + UDP in the cytosol. UDP-N-acetyl-D-glucosamine 2-epimerase (Hydrolysis) (EC 3.2.1.183, 5.1.3.14, 5.1.3.7), encoded by wecB or BH712_RS13685. KEGG R00414; MetaNetX MNXR105025.
- N-acetyl-D-mannosamine + H2O + Phosphoenolpyruvate -> N-acetylneuraminate + phosphate in the cytosol. N-acetylneuraminate synthase (EC 2.5.1.56, 4.1.3.19), encoded by metK. MetaNetX MNXR26433.
- N-acetyl-D-mannosamine + phosphate <-> N-acetyl-D-mannosamine 6-phosphate(2-) + H2O in the cytosol. N-Acetyl-D-mannosamine 6-phosphate hydrolase, encoded by otsB.
- N-acetyl-D-mannosamine 6-phosphate(2-) + H2O + Phosphoenolpyruvate -> N-Acetylneuraminate 9-phosphate + phosphate in the cytosol. N-Acetylneuraminate 9-Phosphate Pyruvate-Lyase (Pyruvate-Phosphorylating) (EC 2.5.1.57), encoded by metK. MetaNetX MNXR95288.
- N-acetyl-D-mannosamine 6-phosphate(2-) <-> N-acetyl-D-glucosamine 6-phosphate(2-) in the cytosol. N-acetylmannosamine 6-phosphate epimerase (EC 5.1.3.9), encoded by I6L63_RS03415 or BH712_RS22465. MetaNetX MNXR81674.
- N-acetyl-D-glucosamine 6-phosphate(2-) + H2O -> Acetate + D-Glucosamine 6-phosphate in the cytosol. N-Acetylglucosamine-6-Phosphate Deacetylase (EC 3.5.1.25), encoded by BH712_RS07505 or nagA. Rhea 22939; KEGG R02059; MetaNetX MNXR95528.
- D-Glucosamine 6-phosphate + H2O -> D-Fructose 6-phosphate + Ammonium in the cytosol. Glucosamine-6-Phosphate Deaminase (EC 3.5.99.6), encoded by BH712_RS07500 or nagB. Rhea 12175; KEGG R00765; MetaNetX MNXR99905.
- D-Fructose 6-phosphate + L-glutamine -> D-Glucosamine 6-phosphate + L-glutamate in the cytosol. Glutamine-Fructose-6-Phosphate Transaminase (EC 2.6.1.16), encoded by 888063.3.222.peg. MetaNetX MNXR100107.
- UDP-N-acetyl-alpha-D-glucosamine(2-) <-> UDP-N-acetyl-D-galactosamine(2-) in the cytosol. UDP-N-Acetylglucosamine 4-Epimerase (EC 5.1.3.7), encoded by BH712_RS07170 or (galE or BH712_RS18075 or BH712_RS07170). MetaNetX MNXR55978.
- (R)-3-Hydroxytetradecanoyl-[acyl-carrier protein] + UDP-N-acetyl-alpha-D-glucosamine(2-) <-> acyl carrier protein + UDP-3-O-(3-hydroxytetradecanoyl)-N-acetylglucosamine in the cytosol. UDP-N-acetylglucosamine acyltransferase (EC 2.3.1.129), encoded by lpxA or BH712_RS10125. MetaNetX MNXR38095.
- Phosphoenolpyruvate + UDP-N-acetyl-alpha-D-glucosamine(2-) <-> phosphate + UDP-N-acetyl-3-O-(1-carboxyvinyl)-D-glucosamine in the cytosol. UDP-N-acetylglucosamine 1-carboxyvinyltransferase (EC 2.5.1.7), encoded by BH712_RS20410 or murA. MetaNetX MNXR55980.
- CDPglucose -> CDP-4-dehydro-6-deoxy-D-glucose + H2O in the cytosol. CDPglucose 4,6-hydro-lyase (EC 4.2.1.45), encoded by BH712_RS07105 or hutU. MetaNetX MNXR15051.
- UDP-glucosamine <-> UDP-galactosamine in the cytosol. UDPglucosamine 4-epimerase, encoded by BH712_RS18075 or BH712_RS07170 or galE.
- ATP + D-Glucosamine -> ADP + D-Glucosamine 6-phosphate + H+ in the cytosol. Hexokinase (D-Glucosamine:ATP) (EC 2.7.1.1, 2.7.1.8), no gene assigned. Rhea 10951; KEGG R01961; MetaNetX MNXR100613.